Organism: Manihot esculenta
Source: PlantRegMap
Method: promoter scan with the factor's binding motif, no further support

Genes with the motif in their promoter (391):
Manes.01G001500 Manes.01G007000 Manes.01G019400 Manes.01G020500 Manes.01G050900 Manes.01G071400 Manes.01G085200 Manes.01G087800 Manes.01G107800 Manes.01G108700 Manes.01G108800 Manes.01G113200 Manes.01G115900 Manes.01G126300 Manes.01G128100 Manes.01G139500 Manes.01G144500 Manes.01G157800 Manes.01G158700 Manes.01G171400 Manes.01G171700 Manes.01G184800 Manes.01G186300 Manes.01G186400 Manes.01G186500
Manes.01G186800 Manes.01G186900 Manes.01G206200 Manes.01G211800 Manes.01G216100 Manes.01G220600 Manes.01G224100 Manes.01G234400 Manes.01G252200 Manes.01G252600 Manes.01G264700 Manes.01G266400 Manes.01G270100 Manes.01G272400 Manes.02G004400 Manes.02G039000 Manes.02G041200 Manes.02G047300 Manes.02G051600 Manes.02G059100 Manes.02G063100 Manes.02G063700 Manes.02G067200 Manes.02G087100 Manes.02G101900
Manes.02G108700 Manes.02G124200 Manes.02G126300 Manes.02G127700 Manes.02G130900 Manes.02G132100 Manes.02G147000 Manes.02G165100 Manes.02G187000 Manes.02G196600 Manes.02G217700 Manes.03G006800 Manes.03G028000 Manes.03G030200 Manes.03G046100 Manes.03G069100 Manes.03G082100 Manes.03G084000 Manes.03G095500 Manes.03G096900 Manes.03G097700 Manes.03G099000 Manes.03G106100 Manes.03G109500 Manes.03G114300
Manes.03G114400 Manes.03G117700 Manes.03G129600 Manes.03G135600 Manes.03G141300 Manes.03G155300 Manes.03G169600 Manes.03G187200 Manes.03G192800 Manes.03G209100 Manes.04G021300 Manes.04G032300 Manes.04G084100 Manes.04G109400 Manes.04G118100 Manes.04G121800 Manes.04G136900 Manes.04G155400 Manes.04G158900 Manes.04G164600 Manes.05G003900 Manes.05G009300 Manes.05G009400 Manes.05G009700 Manes.05G018900
Manes.05G020800 Manes.05G029500 Manes.05G032800 Manes.05G034100 Manes.05G036600 Manes.05G043500 Manes.05G043700 Manes.05G052200 Manes.05G055000 Manes.05G059400 Manes.05G064900 Manes.05G072600 Manes.05G089100 Manes.05G109300 Manes.05G131100 Manes.05G138600 Manes.05G144000 Manes.05G154200 Manes.05G154600 Manes.05G178800 Manes.05G180200 Manes.05G187900 Manes.05G205500 Manes.05G205900 Manes.05G206700
Manes.06G012700 Manes.06G017700 Manes.06G023600 Manes.06G029100 Manes.06G046200 Manes.06G048100 Manes.06G052600 Manes.06G059400 Manes.06G062900 Manes.06G065100 Manes.06G078700 Manes.06G080100 Manes.06G082500 Manes.06G100900 Manes.06G108800 Manes.06G119000 Manes.06G119800 Manes.06G124600 Manes.06G156300 Manes.06G156600 Manes.07G032000 Manes.07G033200 Manes.07G036900 Manes.07G067000 Manes.07G111300
Manes.07G118300 Manes.07G120200 Manes.07G122000 Manes.07G126400 Manes.07G136000 Manes.08G000500 Manes.08G011100 Manes.08G013400 Manes.08G020300 Manes.08G032500 Manes.08G033500 Manes.08G037100 Manes.08G049700 Manes.08G081400 Manes.08G084800 Manes.08G086000 Manes.08G092700 Manes.08G092900 Manes.08G097200 Manes.08G099200 Manes.08G112800 Manes.08G116100 Manes.08G125100 Manes.08G138400 Manes.08G138500
Manes.08G147100 Manes.08G154200 Manes.08G158100 Manes.08G169500 Manes.08G171100 Manes.09G002200 Manes.09G007100 Manes.09G009500 Manes.09G023100 Manes.09G025900 Manes.09G026600 Manes.09G063400 Manes.09G073600 Manes.09G077100 Manes.09G092200 Manes.09G096700 Manes.09G108900 Manes.09G112600 Manes.09G118200 Manes.09G118700 Manes.09G119300 Manes.09G124900 Manes.09G130200 Manes.09G142500 Manes.09G145200
Manes.09G169100 Manes.09G187300 Manes.10G022200 Manes.10G025800 Manes.10G027900 Manes.10G039200 Manes.10G043400 Manes.10G046100 Manes.10G053300 Manes.10G055800 Manes.10G072000 Manes.10G084000 Manes.10G089400 Manes.10G095300 Manes.10G095400 Manes.10G095500 Manes.10G127900 Manes.10G136100 Manes.10G143100 Manes.10G147000 Manes.10G152300 Manes.10G153600 Manes.11G038700 Manes.11G046400 Manes.11G056400
Manes.11G060900 Manes.11G068200 Manes.11G074000 Manes.11G078500 Manes.11G091000 Manes.11G100400 Manes.11G118800 Manes.11G122900 Manes.11G131900 Manes.11G133000 Manes.11G134100 Manes.11G139800 Manes.11G148100 Manes.11G153600 Manes.11G154800 Manes.12G003900 Manes.12G009100 Manes.12G009700 Manes.12G012200 Manes.12G019400 Manes.12G020200 Manes.12G023800 Manes.12G028100 Manes.12G031300 Manes.12G045000
Manes.12G057000 Manes.12G068000 Manes.12G072400 Manes.12G081200 Manes.12G082600 Manes.12G087300 Manes.12G109300 Manes.12G126200 Manes.12G126300 Manes.12G132600 Manes.12G141600 Manes.12G157500 Manes.13G009300 Manes.13G010400 Manes.13G029600 Manes.13G042200 Manes.13G077300 Manes.13G115400 Manes.13G125100 Manes.13G128100 Manes.13G136100 Manes.13G151500 Manes.14G014900 Manes.14G018800 Manes.14G023900
Manes.14G064100 Manes.14G069300 Manes.14G079000 Manes.14G086400 Manes.14G097200 Manes.14G105300 Manes.14G110300 Manes.14G118900 Manes.14G128700 Manes.14G128800 Manes.14G130300 Manes.14G156900 Manes.14G170400 Manes.15G024600 Manes.15G038700 Manes.15G040800 Manes.15G045300 Manes.15G071500 Manes.15G072300 Manes.15G073100 Manes.15G081100 Manes.15G086700 Manes.15G101000 Manes.15G114800 Manes.15G116100
Manes.15G124400 Manes.15G125500 Manes.15G130400 Manes.15G134900 Manes.15G137800 Manes.15G151500 Manes.15G155400 Manes.15G157800 Manes.15G164300 Manes.15G175100 Manes.15G186200 Manes.15G192100 Manes.15G192700 Manes.16G012700 Manes.16G015800 Manes.16G019500 Manes.16G030600 Manes.16G039500 Manes.16G040200 Manes.16G041100 Manes.16G045900 Manes.16G073000 Manes.16G076600 Manes.16G090800 Manes.16G103800
Manes.16G104000 Manes.16G107800 Manes.16G112800 Manes.17G016500 Manes.17G016800 Manes.17G025500 Manes.17G031900 Manes.17G032100 Manes.17G034800 Manes.17G039000 Manes.17G041700 Manes.17G046700 Manes.17G051400 Manes.17G051500 Manes.17G054400 Manes.17G059300 Manes.17G075700 Manes.17G076400 Manes.17G085300 Manes.17G103000 Manes.17G104800 Manes.17G117600 Manes.18G000800 Manes.18G001200 Manes.18G002000
Manes.18G027700 Manes.18G030700 Manes.18G031100 Manes.18G035500 Manes.18G047600 Manes.18G051400 Manes.18G051800 Manes.18G053100 Manes.18G056800 Manes.18G058300 Manes.18G059700 Manes.18G070700 Manes.18G071200 Manes.18G093200 Manes.18G102400 Manes.18G108300 Manes.18G115300 Manes.18G115500 Manes.18G115600 Manes.18G117800 Manes.18G118800 Manes.18G124800 Manes.18G125800 Manes.18G129700 Manes.18G133800
Manes.18G136500 Manes.18G143800 Manes.18G144300 Manes.18G146500 Manes.S000100 Manes.S015800 Manes.S034000 Manes.S042700 Manes.S045800 Manes.S050800 Manes.S063300 Manes.S069400 Manes.S072000 Manes.S075700 Manes.S092500 Manes.S110500

Regulon: Manes.05G017100 targets
